D-alanine biosynthesis in Caulobacter mirabilis

Class: Amino-acid biosynthesis. Proteins placed by automatic annotation (unreviewed entries).

Sub-pathway: D-alanine from L-alanine
Step 1 of 1: alanine racemase (EC 5.1.1.1). Genes: alr (CSW64_12965, A0A2D2AZ48), alr (CSW64_15190, A0A2D2B063)
  L-alanine = D-alanine [RHEA:20249]
